L-tryptophan degradation via kynurenine pathway in Agromyces tardus

Class: Amino-acid degradation. Proteins placed by automatic annotation (unreviewed entries).

Sub-pathway: L-kynurenine from L-tryptophan
Step 1 of 2: tryptophan 2,3-dioxygenase (EC 1.13.11.11). Genes: kynA (EDM22_15130, A0A3M8A5V6)
  L-tryptophan + O2 = N-formyl-L-kynurenine [RHEA:24536]
